7,8-dihydroneopterin triphosphate biosynthesis in Parvibium lacunae

Class: Cofactor biosynthesis. Proteins placed by automatic annotation (unreviewed entries).

Sub-pathway: 7,8-dihydroneopterin triphosphate from GTP
Step 1 of 1: GTP cyclohydrolase I (EC 3.5.4.16). Genes: folE2 (DU000_10080, A0A368L0Q2), folE2 (DU000_00340, A0A368L8E2)
  GTP + H2O = 7,8-dihydroneopterin 3'-triphosphate + formate + H(+) [RHEA:17473]
